One subsystem of AGORA2 Fusobacterium massiliense DSM 103085, a genome-scale metabolic model of Fusobacterium massiliense DSM 103085, version 2.01: 118 reactions and 101 genes.

reaction | equation | compartment | EC | gene rule | PMID
Demand for ATP, Cytosolic | ATP + H2O → ADP + H+ + phosphate | cytosol | - | - | -
DNA replication | → DNA replication | cytosol | - | (BQ2505_RS01340 and BQ2505_RS05450 and (BQ2505_RS05005 or BQ2505_RS05525) and BQ2505_RS03855 and BQ2505_RS00295 and BQ2505_RS04755 and BQ2505_RS07125 and BQ2505_RS03925 and BQ2505_RS05820 and BQ2505_RS07975 and BQ2505_RS00245 and BQ2505_RS03920 and BQ2505_RS07795) or BQ2505_RS02565 or BQ2505_RS07065 | -
Protein biosynthesis | → Protein biosynthesis | cytosol | - | (BQ2505_RS04355 and BQ2505_RS04145 and BQ2505_RS04095 and BQ2505_RS04120 and BQ2505_RS08090 and BQ2505_RS04105 and BQ2505_RS01170 and BQ2505_RS02650 and BQ2505_RS04150 and BQ2505_RS08370 and BQ2505_RS06510 and BQ2505_RS04765 and BQ2505_RS04155 and BQ2505_RS01715 and BQ2505_RS08360 and BQ2505_RS07515 and BQ2505_RS04770 and BQ2505_RS03390 and BQ2505_RS01410 and BQ2505_RS02640 and BQ2505_RS04115 and BQ2505_RS04180 and BQ2505_RS06030 and BQ2505_RS02635 and BQ2505_RS08380 and BQ2505_RS02530 and BQ2505_RS06020 and BQ2505_RS02725 and BQ2505_RS01720 and BQ2505_RS03850 and BQ2505_RS04175 and BQ2505_RS02435 and BQ2505_RS04165 and BQ2505_RS02730 and BQ2505_RS02865 and BQ2505_RS02440 and BQ2505_RS01165 and (BQ2505_RS08665 or BQ2505_RS02055) and BQ2505_RS03110 and BQ2505_RS08375 and BQ2505_RS07580 and BQ2505_RS02860 and BQ2505_RS04090 and BQ2505_RS04645 and BQ2505_RS07585 and BQ2505_RS00860 and BQ2505_RS01335 and BQ2505_RS00210 and BQ2505_RS03285 and BQ2505_RS00285 and BQ2505_RS02890 and BQ2505_RS04135 and BQ2505_RS04100 and BQ2505_RS04160 and BQ2505_RS03935 and BQ2505_RS04485 and BQ2505_RS04085 and BQ2505_RS04110 and BQ2505_RS04080 and BQ2505_RS04140 and BQ2505_RS02505 and BQ2505_RS01500 and BQ2505_RS05710 and BQ2505_RS03940 and BQ2505_RS04860 and BQ2505_RS04775 and BQ2505_RS08385 and BQ2505_RS03205 and BQ2505_RS04170 and BQ2505_RS05310 and BQ2505_RS07950 and BQ2505_RS04125 and BQ2505_RS04130) or BQ2505_RS02855 or BQ2505_RS06390 or BQ2505_RS02870 | -
RNA transcription | → RNA transcription | cytosol | - | BQ2505_RS08365 and BQ2505_RS03845 and BQ2505_RS08265 and (BQ2505_RS02845 or BQ2505_RS02850) and BQ2505_RS00150 and (BQ2505_RS02845 or BQ2505_RS02850) and BQ2505_RS05660 and BQ2505_RS02560 | -
Boundary reactions, cytosol, both ways: 4,5-dihydroxy-2,3-pentanedione; Produced biomass; Peptidoglycan polymer (n-1 subunits).
Boundary reactions, extracellular space, both ways: 1,2-Diacyl-sn-glycerol (dioctadecanoyl, n-C18:0); meso-2,6-Diaminoheptanedioate; Acetate; Acetoacetate; N-acetyl-D-glucosamine; D-alanine; L-alanine; D-Alanyl-D-alanine; L-alanyl-L-aspartate; L-alanyl-L-glutamine; L-alanyl-L-glutamate; L-alanylglycine; L-alanyl-L-histidine; L-alanyl-L-leucine; L-alanyl-L-threonine; D-Arabinose; Arbutin; L-arginine; Biotin; butanol; Butyrate; calcium(2+); Cadmium; L-cysteinylglycine; Citrate; Chloride; Carbon dioxide; Co2+; chromate; Cu2+; laurate; Ethanolamine; Fe2+; Fe3+; Folate; Formate; D-Fructose; D-Galactose; galactitol; D-Glucosamine; glycolaldehyde; D-glucose; D-gluconate; L-glutamine; L-glutamate; Glutarate; Glycine; Glycyl-L-asparagine; Glycyl-L-aspartate; Glycerol; Gly-Cys; Glycyl-L-glutamine; Glycyl-L-glutamate; Glycylleucine; Glycyl-L-methionine; Glycylphenylalanine; Glycylproline; Glycyl-L-tyrosine; proton; Water; Hg2+; L-histidine; Hypoxanthine; L-isoleucine; Indole; potassium; D-lactate; L-leucine; L-lysine; Maltose; D-Mannose; D-Methionine; L-methionine; L-methionyl-L-alanine; L-methionine-R-sulfoxide; L-Methionine Sulfoxide; magnesium; Mn2+; D-Mannitol; Sodium; Ammonium; Nitrite; O2; Lead; L-phenylalanine; Protoheme; hydrogenphosphate; (R)-Pantothenate; Propionate; L-proline; Putrescine; Pyridoxal; Raffinose; Riboflavin; Salicin; D-glucitol; L-serine; Siroheme; sulfate; Spermidine; Succinate; Sucrose; D-tagatose; Thiamin; L-threonine; Trehalose; L-tryptophan; L-tyrosine; uracil; L-valine; Zinc.

Subsystem: Exchange/demand reaction